Organism: Asbolus verrucosus. Proteins placed by automatic annotation (unreviewed entries).

Other members. Genes: BDFB_014771 (A0A482W568)

Pathway: L-arginine biosynthesis (amino-acid biosynthesis) in Asbolus verrucosus.
